L-isoleucine biosynthesis in Olsenella uli DSM 7084

Class: Amino-acid biosynthesis. Proteins placed by automatic annotation (unreviewed entries).

Sub-pathway: L-isoleucine from 2-oxobutanoate
Step 4 of 4: branched-chain-amino-acid transaminase (EC 2.6.1.42). Genes: Olsu_1384 (E1QWI4)
  L-isoleucine + 2-oxoglutarate = (S)-3-methyl-2-oxopentanoate + L-glutamate [RHEA:24801]
  L-valine + 2-oxoglutarate = 3-methyl-2-oxobutanoate + L-glutamate [RHEA:24813]
  L-leucine + 2-oxoglutarate = 4-methyl-2-oxopentanoate + L-glutamate [RHEA:18321]
